Na+-translocating NADH dehydrogenase in Litorivicinus lipolyticus IMCC 1097

Genome GCF_009650135.1 (Gammaproteobacteria); 7 of 7 orthologous groups present.

- NqrA, Na+-transporting NADH:ubiquinone oxidoreductase, subunit NqrA (COG1726; EC 7.2.1.1): GH975_RS04840 (WP_153713444.1, 446 aa)
  a ubiquinone + n Na(+)(in) + NADH + H(+) = a ubiquinol + n Na(+)(out) + NAD(+)
- NqrB, Na+-transporting NADH:ubiquinone oxidoreductase, subunit NqrB (COG1805; EC 7.2.1.1): GH975_RS04845 (WP_153713445.1, 409 aa)
  a ubiquinone + n Na(+)(in) + NADH + H(+) = a ubiquinol + n Na(+)(out) + NAD(+)
- NqrC, Na+-transporting NADH:ubiquinone oxidoreductase, subunit NqrC (COG2869; EC 7.2.1.1): GH975_RS04850 (WP_153713446.1, 258 aa)
  a ubiquinone + n Na(+)(in) + NADH + H(+) = a ubiquinol + n Na(+)(out) + NAD(+)
- NqrD, Na+-transporting NADH:ubiquinone oxidoreductase, subunit NqrD (COG1347; EC 7.2.1.1): GH975_RS04855 (WP_153713447.1, 219 aa)
  a ubiquinone + n Na(+)(in) + NADH + H(+) = a ubiquinol + n Na(+)(out) + NAD(+)
- NqrE, Na+-transporting NADH:ubiquinone oxidoreductase, subunit NqrE (COG2209; EC 7.2.1.1): GH975_RS04860 (WP_153713448.1, 204 aa)
  a ubiquinone + n Na(+)(in) + NADH + H(+) = a ubiquinol + n Na(+)(out) + NAD(+)
- NqrF, Na+-transporting NADH:ubiquinone oxidoreductase, subunit NqrF (COG2871; EC 7.2.1.1): GH975_RS04865 (WP_153713449.1, 409 aa)
  a ubiquinone + n Na(+)(in) + NADH + H(+) = a ubiquinol + n Na(+)(out) + NAD(+)
- NqrM, Na+-NQR maturation protein NqrM (COG2991): GH975_RS04875 (WP_153713451.1, 77 aa)
